188915.3 (emmamglass/ProbioticsAndWomensHealth): Glycine, serine and threonine metabolism
Organism: Mycobacterium engbaekii
34 reactions and 41 genes.
The model file names no subsystems; reactions are grouped by the subsystem or pathway that their identifiers have in BiGG, VMH, KEGG or MetaCyc, so a group may be only a fragment of its pathway.
Gene identifiers with a prefix, such as mrh:MycrhN_6333, appear to be sequence matches in KEGG and can belong to other species.

reaction | equation | compartment | EC | gene rule | PMID
choline,reduced-ferredoxin:oxygen oxidoreductase | Choline + 2 Reducedferredoxin + O2 + 2 H+ <-> Betaine aldehyde + 2 Oxidizedferredoxin + 2 H2O | cytosol | 1.14.15.7 | mrh:MycrhN_6333 or mshg:MSG_00156 or mvq:MYVA_5444 or mavi:RC58_22065 | -
Betaine-Aldehyde Dehydrogenase | H2O + NAD + Betaine aldehyde <-> BET + NADH + 2 H+ | cytosol | 1.2.1.8 | mno:Mnod_8404 or hdi:HDIA_4710 or snj:A7E77_00810 | -
P-Cumic Alcohol:Nadp+ Oxidoreductase | H2O + NADP + Betaine aldehyde <-> NADPH + 2 H+ + BET | cytosol | 1.2.1.8 | mno:Mnod_8404 or hdi:HDIA_4710 or snj:A7E77_00810 | -
Aminoacetone:Oxygen Oxidoreductase(Deaminating) | Aminoacetone + H2O + O2 -> NH3 + H2O2 + 2-Oxopropanal | cytosol | 1.4.3.21, 1.4.3.4 | micc:AUP74_02000 | -
L-O-Phosphoserine phosphohydrolase | phosphoserine + H2O -> Phosphate + L-Serine | cytosol | 3.1.3.3 | teh:GKE56_04275 or mhib:MHIB_22050 | -
Tryptophan Synthase | L-Serine + Indoleglycerol phosphate <-> H2O + L-Tryptophan + Glyceraldehyde3-phosphate | cytosol | 4.2.1.20 | mhib:MHIB_15900 or mhib:MHIB_15910 | -
L-Serine Hydro-Lyase (Adding Hydrogen Sulfide, L-Cysteine-Forming) | L-Serine + H+ + H2S <-> H2O + L-Cysteine | cytosol | 4.2.1.22 | mhib:MHIB_05840 | -
CYSTATHIONINE-BETA-SYNTHASE-RXN | L-Serine + Homocysteine <-> (2R)-2-azaniumyl-4-{[(2R)-2-azaniumyl-2-carboxylatoethyl]sulfanyl}butanoate + H2O | cytosol | 4.2.1.22 | mhib:MHIB_05840 | -
CYSTAGLY-RXN | H2O + (2R)-2-azaniumyl-4-{[(2R)-2-azaniumyl-2-carboxylatoethyl]sulfanyl}butanoate -> NH3 + L-Cysteine + 2-Oxobutyrate | cytosol | - | - | -
Cdp-Diacylglycerol:L-Serine 3-Phosphatidyltransferase | L-Serine + CDP-diacylglycerol <-> CMP + H+ + ps_BS | cytosol | 2.7.8.8 | mhib:MHIB_39440 | -
Serine--Glyoxylate Aminotransferase | Glyoxalate + L-Serine <-> Hydroxypyruvate + Glycine | cytosol | 2.6.1.45 | dia:Dtpsy_0414 | -
Glycine Transaminase | L-Glutamate + Glyoxalate <-> 2-Oxoglutarate + Glycine | cytosol | 2.6.1.4, 2.6.1.44 | dia:Dtpsy_0414 | -
rxn07840 | O2 + 2-Oxoglutarate + Ectoine -> 5-Hydroxyectoine + CO2 + Succinate | cytosol | 1.14.11.-, 1.14.11.55 | mhib:MHIB_21320 | -
3Php Transaminase | 2-Oxoglutarate + phosphoserine <-> L-Glutamate + 3-Phosphonooxypyruvate | cytosol | 2.6.1.52 | mhib:MHIB_02940 | -
L-2,4-diaminobutyrate:2-oxoglutarate 4-aminotransferase | L-Glutamate + L-Aspartate4-semialdehyde <-> 2-Oxoglutarate + L-2,4-Diaminobutyrate | cytosol | 2.6.1.-, 2.6.1.76 | mhib:MHIB_21300 | -
L-2,4-diaminobutyrate acetyltransferase | L-2,4-Diaminobutyrate + Acetyl-CoA -> N-gamma-Acetyldiaminobutyrate + CoA + H+ | cytosol | 2.3.1.178 | mhib:MHIB_21290 | -
Ectoine hydro-lyase | N-gamma-Acetyldiaminobutyrate <-> Ectoine + H2O | cytosol | 4.2.1.108 | mhib:MHIB_21310 | -
R09800 | H2O + Ectoine <-> (2S)-2-acetamido-4-aminobutanoate | cytosol | 3.5.4.44 | pbo:PACID_31230 | -
Phosphoglycerate Dehydrogenase | NAD + 3-Phosphoglycerate <-> 3-Phosphonooxypyruvate + NADH + H+ | cytosol | 1.1.1.95 | mhib:MHIB_21460 or fri:FraEuI1c_3545 | -
Glycine-Cleavage Complex (Lipoylprotein), Mitochondrial | Glycine + H+ + Lipoylprotein <-> CO2 + S-Aminomethyldihydrolipoylprotein | cytosol | 1.4.4.2 | mhib:MHIB_14050 | -
S-Aminomethyldihydrolipoylprotein:(6S)-Tetrahydrofolate Aminomethyltransferase (Ammonia-Forming) | S-Aminomethyldihydrolipoylprotein + Tetrahydrofolate <-> 5-10-Methylenetetrahydrofolate + Dihydrolipolprotein + NH3 | cytosol | 2.1.2.10 | mmas:MYMAC_006077 or mhib:MHIB_11360 or ssan:NX02_15605 | -
5,10-Methylenetetrahydrofolate:glycine hydroxymethyltransferase | L-Serine + Tetrahydrofolate <-> H2O + Glycine + 5-10-Methylenetetrahydrofolate | cytosol | 2.1.2.1 | mhib:MHIB_05980 | -
dihydrolipoylprotein:NAD+ oxidoreductase | NAD + Dihydrolipolprotein <-> Lipoylprotein + NADH + H+ | cytosol | 1.8.1.4 | lic:LIC_11803 or mhib:MHIB_39700 or cthm:CFE_2278 | -
Serine--Pyruvate Aminotransferase | Pyruvate + L-Serine <-> L-Alanine + Hydroxypyruvate | cytosol | 2.6.1.51 | dia:Dtpsy_0414 | -
D-Glycerate Dehydrogenase | NAD + Glycerate <-> NADH + H+ + Hydroxypyruvate | cytosol | 1.1.1.26, 1.1.1.29, 1.1.1.81 | mter:4434518_00250 | -
L-Serine Ammonia-Lyase | L-Serine -> NH3 + Pyruvate | cytosol | 4.2.1.13, 4.3.1.17, 4.3.1.19 | mhib:MHIB_16250 | -
Creatine amidinohydrolase | Creatine + H2O -> Urea + Sarcosine | cytosol | 3.5.3.3 | mamo:A6B35_32655 or cfn:CFAL_02435 | -
ATP:L-homoserine O-phosphotransferase | ATP + L-Homoserine -> ADP + H+ + O-Phospho-L-homoserine | cytosol | 2.7.1.39 | mhib:MHIB_07890 | -
O-Phospho-L-homoserine phospho-lyase (adding water) | O-Phospho-L-homoserine + H2O -> L-Threonine + Phosphate | cytosol | 4.2.3.1, 4.2.99.2 | mhib:MHIB_07880 | -
L-serine dehydratase | L-Threonine -> NH3 + 2-Oxobutyrate | cytosol | 4.3.1.19 | mhib:MHIB_16250 | -
Aspartate Kinase | ATP + L-Aspartate <-> ADP + 4-Phospho-L-aspartate | cytosol | 2.7.2.4 | mhib:MHIB_37830 | -
Aspartate-Semialdehyde Dehydrogenase | 4-Phospho-L-aspartate + NADPH + H+ <-> L-Aspartate4-semialdehyde + NADP + Phosphate | cytosol | 1.2.1.11 | mhib:MHIB_37840 or kci:CKCE_0405 | -
Homoserine Dehydrogenase | NAD + L-Homoserine <-> NADH + H+ + L-Aspartate4-semialdehyde | cytosol | 1.1.1.3 | mhib:MHIB_07870 | -
Homoserine Dehydrogenase | NADP + L-Homoserine <-> NADPH + H+ + L-Aspartate4-semialdehyde | cytosol | 1.1.1.3 | mhib:MHIB_07870 | -